Mitochondrial fatty acid beta-oxidation in Muntiacus muntjak

Class: Lipid metabolism. Proteins placed by automatic annotation (unreviewed entries).

Member: medium-chain acyl-CoA dehydrogenase (EC 1.3.8.7). Genes: FD754_006022 (A0A5N3WNN1)
  hexanoyl-CoA + oxidized [electron-transfer flavoprotein] + H(+) = (2E)-hexenoyl-CoA + reduced [electron-transfer flavoprotein] [RHEA:43464]
  oxidized [electron-transfer flavoprotein] + hexadecanoyl-CoA + H(+) = (2E)-hexadecenoyl-CoA + reduced [electron-transfer flavoprotein] [RHEA:43448]
  tetradecanoyl-CoA + oxidized [electron-transfer flavoprotein] + H(+) = (2E)-tetradecenoyl-CoA + reduced [electron-transfer flavoprotein] [RHEA:47316]
  dodecanoyl-CoA + oxidized [electron-transfer flavoprotein] + H(+) = (2E)-dodecenoyl-CoA + reduced [electron-transfer flavoprotein] [RHEA:47296]
  a medium-chain 2,3-saturated fatty acyl-CoA + oxidized [electron-transfer flavoprotein] + H(+) = a medium-chain (2E)-enoyl-CoA + reduced [electron-transfer flavoprotein] [RHEA:14477]
  pentanoyl-CoA + oxidized [electron-transfer flavoprotein] + H(+) = (2E)-pentenoyl-CoA + reduced [electron-transfer flavoprotein] [RHEA:43456]
  decanoyl-CoA + oxidized [electron-transfer flavoprotein] + H(+) = (2E)-decenoyl-CoA + reduced [electron-transfer flavoprotein] [RHEA:48176]
  octanoyl-CoA + oxidized [electron-transfer flavoprotein] + H(+) = (2E)-octenoyl-CoA + reduced [electron-transfer flavoprotein] [RHEA:48180]
Member: long-chain-acyl-CoA dehydrogenase (EC 1.3.8.8). Genes: FD754_004320 (A0A5N3WFC6)
  hexanoyl-CoA + oxidized [electron-transfer flavoprotein] + H(+) = (2E)-hexenoyl-CoA + reduced [electron-transfer flavoprotein] [RHEA:43464]
  oxidized [electron-transfer flavoprotein] + hexadecanoyl-CoA + H(+) = (2E)-hexadecenoyl-CoA + reduced [electron-transfer flavoprotein] [RHEA:43448]
  tetradecanoyl-CoA + oxidized [electron-transfer flavoprotein] + H(+) = (2E)-tetradecenoyl-CoA + reduced [electron-transfer flavoprotein] [RHEA:47316]
  dodecanoyl-CoA + oxidized [electron-transfer flavoprotein] + H(+) = (2E)-dodecenoyl-CoA + reduced [electron-transfer flavoprotein] [RHEA:47296]
  decanoyl-CoA + oxidized [electron-transfer flavoprotein] + H(+) = (2E)-decenoyl-CoA + reduced [electron-transfer flavoprotein] [RHEA:48176]
  octanoyl-CoA + oxidized [electron-transfer flavoprotein] + H(+) = (2E)-octenoyl-CoA + reduced [electron-transfer flavoprotein] [RHEA:48180]
  octadecanoyl-CoA + oxidized [electron-transfer flavoprotein] + H(+) = (2E)-octadecenoyl-CoA + reduced [electron-transfer flavoprotein] [RHEA:47240]
  oxidized [electron-transfer flavoprotein] + (9Z)-octadecenoyl-CoA + H(+) = (2E,9Z)-octadecadienoyl-CoA + reduced [electron-transfer flavoprotein] [RHEA:47300]
  a long-chain 2,3-saturated fatty acyl-CoA + oxidized [electron-transfer flavoprotein] + H(+) = a long-chain (2E)-enoyl-CoA + reduced [electron-transfer flavoprotein] [RHEA:17721]
  eicosanoyl-CoA + oxidized [electron-transfer flavoprotein] + H(+) = (2E)-eicosenoyl-CoA + reduced [electron-transfer flavoprotein] [RHEA:47236]
  docosanoyl-CoA + oxidized [electron-transfer flavoprotein] + H(+) = (2E)-docosenoyl-CoA + reduced [electron-transfer flavoprotein] [RHEA:47228]
  (5Z)-tetradecenoyl-CoA + oxidized [electron-transfer flavoprotein] + H(+) = (2E,5Z)-tetradecadienoyl-CoA + reduced [electron-transfer flavoprotein] [RHEA:47448]
  tetracosanoyl-CoA + oxidized [electron-transfer flavoprotein] + H(+) = (2E)-tetracosenoyl-CoA + reduced [electron-transfer flavoprotein] [RHEA:47232]
